Pyridoxal 5'-phosphate salvage in Prunus persica

Class: Cofactor metabolism. Proteins placed by automatic annotation (unreviewed entries).

Sub-pathway: pyridoxal 5'-phosphate from pyridoxamine 5'-phosphate
Step 1 of 1: NAD(P)H-hydrate epimerase (EC 5.1.99.6). Genes: PRUPE_1G526800 (M5XPJ2)
  (6R)-NADHX = (6S)-NADHX [RHEA:32215]
  (6R)-NADPHX = (6S)-NADPHX [RHEA:32227]

Not placed at a step:
Other members. Genes: PRUPE_2G192000 (M5X0N2)
